Glutamate metabolism in Kushneria aurantia DSM 21353
Subsystem of EMBL GEMs Kushneria aurantia DSM 21353, a genome-scale metabolic model of Kushneria aurantia DSM 21353. It holds 6 reactions and 8 genes.
The model file names no subsystems; reactions are grouped by the subsystem or pathway that their identifiers have in BiGG, VMH, KEGG or MetaCyc, so a group may be only a fragment of its pathway.

reaction | equation | compartment | EC | gene rule | PMID
GLUNpp: Glutaminase | L-Glutamine + H2O => L-Glutamate + Ammonium | periplasm | 6.3.5.5 | WP_019950116.1 | -
GLNS: Glutamine synthetase | ATP + L-Glutamate + Ammonium => ADP + L-Glutamine + H+ + Phosphate | cytosol | 6.3.1.2 | WP_019950972.1 or WP_019951866.1 | -
GLUN: Glutaminase | L-Glutamine + H2O => L-Glutamate + Ammonium | cytosol | 6.3.5.5 | WP_019953141.1 | -
GLUDC: Glutamate Decarboxylase | L-Glutamate + H+ => 4-Aminobutanoate + CO2 | cytosol | 4.1.1.15 | WP_019952785.1 | -
GLUDxi: Glutamate dehydrogenase  NAD | L-Glutamate + H2O + NAD+ => 2-Oxoglutarate + H+ + NADH + Ammonium | cytosol | 1.4.1.4 | WP_019952710.1 | -
GLUSy: Glutamate synthase (NADPH) | 2-Oxoglutarate + L-Glutamine + H+ + NADPH => 2 L-Glutamate + NADP+ | cytosol | 1.4.1.13 | WP_019952089.1 and WP_019952090.1 | -